A KEGG organism pathway
Organism: Agaricus bisporus var. burnettii JB137-S8 (Eukaryotes > Fungi > Basidiomycetes > Agaricomycetes)
Projected from a reference pathway through KEGG orthologs, so not all of it need apply to this organism.

Reactions:
  Formamide => Ammonia. Formamide + H2O <=> Formate + Ammonia (R00524, EC 3.5.1.49). Catalysed by formamidase: AGABI1DRAFT_76237 (AGABI1DRAFT76237).
  alpha-Aminopropiononitrile => Alanine. alpha-Aminopropiononitrile + 2 H2O <=> Alanine + Ammonia (R03542, EC 3.5.5.1). Catalysed by nitrilase: AGABI1DRAFT_35296 (AGABI1DRAFT35296).
  gamma-Amino-gamma-cyanobutanoate => Glutamate. gamma-Amino-gamma-cyanobutanoate + 2 H2O <=> Glutamate + Ammonia (R01887, EC 3.5.5.1). Catalysed by nitrilase: AGABI1DRAFT_35296.
  L-Asparagine => L-Aspartate. L-Asparagine + H2O <=> L-Aspartate + Ammonia (R00485, EC 3.5.1.1). Catalysed by L-asparaginase / beta-aspartyl-peptidase: AGABI1DRAFT_112578 (AGABI1DRAFT112578).
  3-Cyano-L-alanine => gamma-Glutamyl-beta-cyanoalanine. 3-Cyano-L-alanine + L-Glutamate <=> gamma-Glutamyl-beta-cyanoalanine + H2O (R03970, EC 2.3.2.2). Catalysed by gamma-glutamyltranspeptidase / glutathione hydrolase: AGABI1DRAFT_81346 (AGABI1DRAFT81346); gamma-glutamyltranspeptidase / glutathione hydrolase / leukotriene-C4 hydrolase: AGABI1DRAFT_71574 (AGABI1DRAFT71574).
  3-Aminopropiononitrile => gamma-Glutamyl-beta-aminopropiononitrile. 3-Aminopropiononitrile + L-Glutamate <=> gamma-Glutamyl-beta-aminopropiononitrile + H2O (R03971, EC 2.3.2.2). Catalysed by gamma-glutamyltranspeptidase / glutathione hydrolase: AGABI1DRAFT_81346; gamma-glutamyltranspeptidase / glutathione hydrolase / leukotriene-C4 hydrolase: AGABI1DRAFT_71574.
  Dhurrin => (S)-4-Hydroxymandelonitrile. Dhurrin + H2O <=> (S)-4-Hydroxymandelonitrile + beta-D-Glucose (R10035, EC 3.2.1.21). Catalysed by beta-glucosidase: AGABI1DRAFT_114561 (AGABI1DRAFT114561); beta-glucosidase: AGABI1DRAFT_118340 (AGABI1DRAFT118340), AGABI1DRAFT_118592 (AGABI1DRAFT118592), AGABI1DRAFT_69320 (AGABI1DRAFT69320), AGABI1DRAFT_79047 (AGABI1DRAFT79047), AGABI1DRAFT_87097 (AGABI1DRAFT87097).
  Glycine <=> L-Serine. 5,10-Methylenetetrahydrofolate + Glycine + H2O <=> Tetrahydrofolate + L-Serine (R00945, EC 2.1.2.1). Catalysed by glycine hydroxymethyltransferase: AGABI1DRAFT_129072 (AGABI1DRAFT129072), AGABI1DRAFT_87584 (AGABI1DRAFT87584).
  Prunasin => Mandelonitrile. Prunasin + H2O <=> Mandelonitrile + D-Glucose (R02558, EC 3.2.1.21). Catalysed by beta-glucosidase: AGABI1DRAFT_114561; beta-glucosidase: AGABI1DRAFT_118340, AGABI1DRAFT_118592, AGABI1DRAFT_69320, AGABI1DRAFT_79047, AGABI1DRAFT_87097.
  Amygdalin => Prunasin. Prunasin + D-Glucose <=> Amygdalin + H2O (R02985, EC 3.2.1.21). Catalysed by beta-glucosidase: AGABI1DRAFT_114561; beta-glucosidase: AGABI1DRAFT_118340, AGABI1DRAFT_118592, AGABI1DRAFT_69320, AGABI1DRAFT_79047, AGABI1DRAFT_87097.
  Lotaustralin => (2R)-2-Hydroxy-2-methylbutanenitrile. Lotaustralin + H2O <=> (2R)-2-Hydroxy-2-methylbutanenitrile + beta-D-Glucose (R10039, EC 3.2.1.21). Catalysed by beta-glucosidase: AGABI1DRAFT_114561; beta-glucosidase: AGABI1DRAFT_118340, AGABI1DRAFT_118592, AGABI1DRAFT_69320, AGABI1DRAFT_79047, AGABI1DRAFT_87097.
  Linamarin => Acetone cyanohydrin. Linamarin + H2O <=> Acetone cyanohydrin + beta-D-Glucose (R10040, EC 3.2.1.21). Catalysed by beta-glucosidase: AGABI1DRAFT_114561; beta-glucosidase: AGABI1DRAFT_118340, AGABI1DRAFT_118592, AGABI1DRAFT_69320, AGABI1DRAFT_79047, AGABI1DRAFT_87097.

This pathway is Cyanoamino acid metabolism - Agaricus bisporus var. burnettii JB137-S8.
KEGG pathway abp00460
Class: Metabolism > Metabolism of other amino acids
